O-Antigen nucleotide sugar biosynthesis - Zymomonas mobilis subsp. mobilis CP4 = NRRL B-14023
KEGG pathway zmc00541
Organism: Zymomonas mobilis subsp. mobilis CP4 = NRRL B-14023 (Prokaryotes > Bacteria > Alphaproteobacteria > Zymomonas)
Derived from the reference map by orthology, which does not show that the pathway is active here.
Class: Metabolism > Glycan biosynthesis and metabolism

## GDP-D-Rha biosynthesis, GDP-Man => GDP-D-Rha (module M01018, complete in this genome)
1. GDP-mannose => GDP-4-dehydro-6-deoxy-D-mannose. GDP-mannose <=> GDP-4-dehydro-6-deoxy-D-mannose + H2O (R00888, EC 4.2.1.47). Catalysed by GDPmannose 4,6-dehydratase: gca (A265_00103).
2. GDP-4-dehydro-6-deoxy-D-mannose => GDP-6-deoxy-D-mannose. GDP-6-deoxy-D-mannose + NAD+ <=> GDP-4-dehydro-6-deoxy-D-mannose + NADH + H+ (R03397, EC 1.1.1.281). Catalysed by GDP-4-dehydro-6-deoxy-D-mannose reductase: rfbE (A265_00102). Alternatively: GDP-6-deoxy-D-mannose + NADP+ <=> GDP-4-dehydro-6-deoxy-D-mannose + NADPH + H+ (R03399, EC 1.1.1.281). Catalysed by GDP-4-dehydro-6-deoxy-D-mannose reductase: rfbE.

## CMP-KDO biosynthesis, ribulose-5P => CMP-KDO (module M00063, partly present)
1. D-Ribulose 5-phosphate <=> D-Arabinose 5-phosphate. D-Arabinose 5-phosphate <=> D-Ribulose 5-phosphate (R01530, EC 5.3.1.13). Catalysed by arabinose-5-phosphate isomerase: kdsD (A265_01619).
2. D-Arabinose 5-phosphate => 3-Deoxy-D-manno-octulosonate 8-phosphate. 3-Deoxy-D-manno-octulosonate 8-phosphate + Orthophosphate <=> Phosphoenolpyruvate + D-Arabinose 5-phosphate + H2O (R03254, EC 2.5.1.55). Catalysed by 2-dehydro-3-deoxyphosphooctonate aldolase (KDO 8-P synthase): kdsA (A265_01656).
3. 3-Deoxy-D-manno-octulosonate 8-phosphate => 3-Deoxy-D-manno-octulosonate. Reaction R03350. No gene is listed for this step.
4. 3-Deoxy-D-manno-octulosonate => CMP-3-deoxy-D-manno-octulosonate. CTP + 3-Deoxy-D-manno-octulosonate <=> Diphosphate + CMP-3-deoxy-D-manno-octulosonate (R03351, EC 2.7.7.38). Catalysed by 3-deoxy-manno-octulosonate cytidylyltransferase (CMP-KDO synthetase): kdsB (A265_01655).

## Further reactions
UDP-glucose => UDP-glucuronate. UDP-glucose + H2O + 2 NAD+ <=> UDP-glucuronate + 2 NADH + 2 H+ (R00286, EC 1.1.1.22). Catalysed by UDPglucose 6-dehydrogenase: tuaD (A265_00483).
UDP-N-acetyl-alpha-D-glucosamine <=> UDP-N-acetyl-D-mannosamine (R00420, EC 5.1.3.14). Catalysed by UDP-N-acetylglucosamine 2-epimerase (non-hydrolysing): wecB (A265_01887).
D-Glucose 1-phosphate <=> UDP-glucose. UTP + D-Glucose 1-phosphate <=> Diphosphate + UDP-glucose (R00289, EC 2.7.7.9). Catalysed by UTP--glucose-1-phosphate uridylyltransferase: gtaB (A265_01403).
N-Acetyl-alpha-D-glucosamine 1-phosphate => UDP-N-acetyl-alpha-D-glucosamine. UTP + N-Acetyl-alpha-D-glucosamine 1-phosphate <=> Diphosphate + UDP-N-acetyl-alpha-D-glucosamine (R00416, EC 2.7.7.23). Catalysed by bifunctional UDP-N-acetylglucosamine pyrophosphorylase / glucosamine-1-phosphate N-acetyltransferase: glmU (A265_00774).

## Modules complete in this genome
GDP-D-Rha biosynthesis, GDP-Man => GDP-D-Rha (M01018)
